Folate Metabolism in Hyunsoonleella jejuensis DSM 21035
Subsystem of EMBL GEMs Hyunsoonleella jejuensis DSM 21035, a genome-scale metabolic model of Hyunsoonleella jejuensis DSM 21035. It holds 12 reactions and 9 genes.
The model file names no subsystems; reactions are grouped by the subsystem or pathway that their identifiers have in BiGG, VMH, KEGG or MetaCyc, so a group may be only a fragment of its pathway.

1. Glycolaldehyde dehydrogenase (GCALDD), EC 1.2.1.21
   Glycolaldehyde + H2O + NAD+ -> Glycolate + 2 H+ + NADH  (cytosol)
   Genes: WP_092579727.1 or WP_092580451.1

2. 2-amino-4-hydroxy-6-hydroxymethyldihydropteridine diphosphokinase (HPPK)
   ATP + 2 Amino 4 hydroxy 6 hydroxymethyl 7 8 dihydropteridine -> AMP + H+ + 2 Amino 4 hydroxy 6 hydroxymethyl 7 8 dihydropteridine diphosphate  (cytosol)

3. Dihydropteroate synthase (FOLD3), EC 2.5.1.15
   4-Aminobenzoate + 2 Amino 4 hydroxy 6 hydroxymethyl 7 8 dihydropteridine diphosphate -> Dihydropteroate + Diphosphate  (cytosol)
   Genes: WP_092580146.1

4. Methylenetetrahydrofolate dehydrogenase (NADP) (MTHFD), EC 1.5.1.5
   5,10-Methylenetetrahydrofolate + NADP+ <-> 5,10-Methenyltetrahydrofolate + NADPH  (cytosol)
   Genes: WP_092577037.1

5. Methenyltetrahydrofolate cyclohydrolase (MTHFC), EC 3.5.4.9
   H2O + 5,10-Methenyltetrahydrofolate <-> 10-Formyltetrahydrofolate + H+  (cytosol)
   Genes: WP_092577037.1 or WP_092580421.1

6. Formyltetrahydrofolate deformylase (FTHFD), EC 3.5.1.10
   10-Formyltetrahydrofolate + H2O -> Formate + H+ + 5,6,7,8-Tetrahydrofolate  (cytosol)
   Genes: WP_092578289.1

7. Formate-tetrahydrofolate ligase (FTHFLi), EC 6.3.4.3
   ATP + Formate + 5,6,7,8-Tetrahydrofolate -> 10-Formyltetrahydrofolate + ADP + Phosphate  (cytosol)
   Genes: WP_092577037.1 or WP_092580421.1

8. Tetrahydrofolate aminomethyltransferase (THFAT), EC 2.1.2.10
   H2O + 5,10-Methenyltetrahydrofolate -> 5-Formyltetrahydrofolate + H+  (cytosol)
   Genes: WP_092580079.1

9. Aminomethyltransferase (FOMETRi), EC 2.1.2.10
   5-Formyltetrahydrofolate + H+ -> H2O + 5,10-Methenyltetrahydrofolate  (cytosol)
   Genes: WP_092575195.1

10. 5 formethyltetrahydrofolate cyclo ligase (FTHFCL), EC 6.3.3.2
   5-Formyltetrahydrofolate + ATP -> ADP + 5,10-Methenyltetrahydrofolate + Phosphate  (cytosol)
   Genes: WP_092575195.1

11. Dihydrofolate reductase (DHFOR2)
   7,8-Dihydrofolate + NADP+ <-> NADPH + Folate  (cytosol)
   Genes: WP_092573987.1

12. Folate reductase (FOLR2), EC 1.5.1.3
   NADPH + Folate -> 7,8-Dihydrofolate + NADP+  (cytosol)
   Genes: WP_092573987.1